Organism: Galdieria sulphuraria
Source: MapMan bin assignment (Mercator4 X4, Ensembl Plants 39)

Genes assigned to this bin (1):
- Gasu_14290 (DNA topoisomerase I)

MapMan bin: Cell cycle > interphase > DNA replication > preinitiation > TOP1 DNA topoisomerase
Identifier: 13.2.2.1.5
Parent bin: Cell cycle > interphase > DNA replication > preinitiation
